GDP-alpha-D-mannose biosynthesis in Theobroma umbraticum

Class: Nucleotide-sugar biosynthesis. Proteins placed by automatic annotation (unreviewed entries).

Sub-pathway: alpha-D-mannose 1-phosphate from D-fructose 6-phosphate
Step 1 of 2: mannose-6-phosphate isomerase (EC 5.3.1.8). Genes: LOC110425988 (A0A6J1BBK6)
  D-mannose 6-phosphate = D-fructose 6-phosphate [RHEA:12356]
Step 2 of 2: phosphomannomutase (EC 5.4.2.8). Genes: LOC110413139 (A0A6J0ZY67)
  alpha-D-mannose 1-phosphate = D-mannose 6-phosphate [RHEA:11140]

Not placed at a step:
Other members. Genes: LOC110420408 (A0A6J1AQV8), LOC110425382 (A0A6J1BC19)
